Pyridoxine 5'-phosphate biosynthesis in Psychrosphaera saromensis

Class: Cofactor biosynthesis. Proteins placed by automatic annotation (unreviewed entries).

Sub-pathway: pyridoxine 5'-phosphate from D-erythrose 4-phosphate
Step 1 of 5: erythrose-4-phosphate dehydrogenase (EC 1.2.1.72). Genes: epd (BTO11_09240, A0A2S7UZ11)
  D-erythrose 4-phosphate + NAD(+) + H2O = 4-phospho-D-erythronate + NADH + 2 H(+) [RHEA:12056]
Step 2 of 5: 4-phosphoerythronate dehydrogenase (EC 1.1.1.290). Genes: pdxB (BTO11_09415, A0A2S7UV93)
  4-phospho-D-erythronate + NAD(+) = (R)-3-hydroxy-2-oxo-4-phosphooxybutanoate + NADH + H(+) [RHEA:18829]
Step 3 of 5: phosphoserine transaminase (EC 2.6.1.52). Genes: serC (BTO11_11650, A0A2S7UXM8)
  4-(phosphooxy)-L-threonine + 2-oxoglutarate = (R)-3-hydroxy-2-oxo-4-phosphooxybutanoate + L-glutamate [RHEA:16573]
  O-phospho-L-serine + 2-oxoglutarate = 3-phosphooxypyruvate + L-glutamate [RHEA:14329]
Step 4 of 5: 4-hydroxythreonine-4-phosphate dehydrogenase (EC 1.1.1.262). Genes: pdxA (BTO11_14970, A0A2S7UZ93)
  4-(phosphooxy)-L-threonine + NAD(+) = 3-amino-2-oxopropyl phosphate + CO2 + NADH [RHEA:32275]
Step 5 of 5: pyridoxine 5'-phosphate synthase (EC 2.6.99.2). Genes: pdxJ (BTO11_06850, A0A2S7UTY6)
  3-amino-2-oxopropyl phosphate + 1-deoxy-D-xylulose 5-phosphate = pyridoxine 5'-phosphate + phosphate + 2 H2O + H(+) [RHEA:15265]
